# One carbon pool by folate - Vitis riparia (riverbank grape)
KEGG pathway vri00670
Organism: Vitis riparia (riverbank grape) (Eukaryotes > Plants > Eudicots > Grape family)
Projected from a reference pathway through KEGG orthologs, so not all of it need apply to this organism.
Class: Metabolism > Metabolism of cofactors and vitamins

C1-unit interconversion, prokaryotes (module M00140, complete in this genome)
1) Tetrahydrofolate <=> 5,10-Methylenetetrahydrofolate. 5,10-Methylenetetrahydrofolate + Glycine + H2O <=> Tetrahydrofolate + L-Serine (R00945, EC 2.1.2.1). Catalysed by glycine hydroxymethyltransferase: 117906511, 117906787, 117913437, 117914617, 117918841, 117926711.
2) 5,10-Methylenetetrahydrofolate <=> 5,10-Methenyltetrahydrofolate. 5,10-Methylenetetrahydrofolate + NADP+ <=> 5,10-Methenyltetrahydrofolate + NADPH (R01220, EC 1.5.1.5). Catalysed by methylenetetrahydrofolate dehydrogenase (NADP+) / methenyltetrahydrofolate cyclohydrolase: 117919257, 117919531, 117932588.
3) 5,10-Methenyltetrahydrofolate <=> 10-Formyltetrahydrofolate. 5,10-Methenyltetrahydrofolate + H2O <=> 10-Formyltetrahydrofolate + H+ (R01655, EC 3.5.4.9). Catalysed by methylenetetrahydrofolate dehydrogenase (NADP+) / methenyltetrahydrofolate cyclohydrolase: 117919257, 117919531, 117932588.
4) 10-Formyltetrahydrofolate <=> Tetrahydrofolate. Tetrahydrofolate + Formate + ATP <=> ADP + Orthophosphate + 10-Formyltetrahydrofolate (R00943, EC 6.3.4.3). Catalysed by formate--tetrahydrofolate ligase: 117916459.

Betaine biosynthesis, choline => betaine (module M00555, complete in this genome)
1) Choline => Betaine aldehyde. Choline + Oxygen + 2 Reduced ferredoxin + 2 H+ <=> Betaine aldehyde + 2 H2O + 2 Oxidized ferredoxin (R07409, EC 1.14.15.7). Catalysed by choline monooxygenase: 117925712.
2) Betaine aldehyde => Betaine. Betaine aldehyde + NAD+ + H2O <=> Betaine + NADH + 2 H+ (R02565, EC 1.2.1.8). Catalysed by betaine-aldehyde dehydrogenase: 117904511, 117931204; aldehyde dehydrogenase family 7 member A1: 117922584, 117925129. Alternatively: Betaine aldehyde + NADP+ + H2O <=> Betaine + NADPH + 2 H+ (R02566, EC 1.2.1.8). Catalysed by betaine-aldehyde dehydrogenase: 117904511, 117931204; aldehyde dehydrogenase family 7 member A1: 117922584, 117925129.

Methionine degradation (module M00035, partly present)
1) L-Methionine => S-Adenosyl-L-methionine. Orthophosphate + Diphosphate + S-Adenosyl-L-methionine <=> ATP + L-Methionine + H2O (R00177, EC 2.5.1.6). Catalysed by S-adenosylmethionine synthetase: 117914379, 117916851, 117918531, 117920305, 117930128.
2) S-Adenosyl-L-methionine => S-Adenosyl-L-homocysteine. S-Adenosyl-L-methionine + DNA cytosine <=> S-Adenosyl-L-homocysteine + 5-Methylcytosine in DNA (R04858, EC 2.1.1.37). Catalysed by DNA (cytosine-5)-methyltransferase 1: 117916232, 117917548, 117918489, 117919713, 117926622, 117928736, 117934131; DNA (cytosine-5)-methyltransferase 3: 117930130.
3) S-Adenosyl-L-homocysteine => L-Homocysteine. S-Adenosyl-L-homocysteine + H2O <=> Adenosine + L-Homocysteine (R00192, EC 3.13.2.1). Catalysed by adenosylhomocysteinase: 117904674, 117904691, 117914521.
4) L-Serine + L-Homocysteine => L-Cystathionine. Reaction R01290. No gene is listed for this step.

Further reactions
- Tetrahydrofolate <=> 5,10-Methylenetetrahydrofolate. [Protein]-S8-aminomethyldihydrolipoyllysine + Tetrahydrofolate <=> Dihydrolipoylprotein + 5,10-Methylenetetrahydrofolate + Ammonia (R04125, EC 2.1.2.10). Catalysed by glycine cleavage system T protein (aminomethyltransferase): 117923984.
- 5,10-Methylenetetrahydrofolate <=> Dihydrofolate. dUMP + 5,10-Methylenetetrahydrofolate <=> Dihydrofolate + dTMP (R02101, EC 2.1.1.45). Catalysed by dihydrofolate reductase / thymidylate synthase: 117906191, 117911438, 117911790.
- Dihydrofolate <=> Tetrahydrofolate. Tetrahydrofolate + NAD+ <=> Dihydrofolate + NADH + H+ (R00936, EC 1.5.1.3). Catalysed by dihydrofolate reductase / thymidylate synthase: 117906191, 117911438, 117911790.
- Dihydrofolate <=> Tetrahydrofolate. Tetrahydrofolate + NADP+ <=> Dihydrofolate + NADPH + H+ (R00939, EC 1.5.1.3). Catalysed by dihydrofolate reductase / thymidylate synthase: 117906191, 117911438, 117911790.
- 5,10-Methylenetetrahydrofolate => 5-Methyltetrahydrofolate. 5-Methyltetrahydrofolate + NAD+ <=> 5,10-Methylenetetrahydrofolate + NADH + H+ (R07168, EC 1.5.1.54). Catalysed by methylenetetrahydrofolate reductase (NADH): 117932256.
- 5,10-Methenyltetrahydrofolate => Folinic acid. Folinic acid <=> 5,10-Methenyltetrahydrofolate + H2O (R02300, EC 2.1.2.10). Catalysed by glycine cleavage system T protein (aminomethyltransferase): 117923984.
- Folinic acid => 5,10-Methenyltetrahydrofolate. ATP + Folinic acid + H+ <=> ADP + Orthophosphate + 5,10-Methenyltetrahydrofolate (R02301, EC 6.3.3.2). Catalysed by 5-formyltetrahydrofolate cyclo-ligase: 117904519, 117906207, 117912250.
- 5,10-Methenyltetrahydrofolate => Tetrahydrofolate. 5'-Phosphoribosylglycinamide + 5,10-Methenyltetrahydrofolate + H2O <=> 5'-Phosphoribosyl-N-formylglycinamide + Tetrahydrofolate (R04326, EC 2.1.2.2). Catalysed by phosphoribosylglycinamide formyltransferase: 117922898.
- 10-Formyltetrahydrofolate => Tetrahydrofolate. 10-Formyltetrahydrofolate + H2O <=> Formate + Tetrahydrofolate (R00944, EC 3.5.1.10). Catalysed by formyltetrahydrofolate deformylase: 117932881.
- 10-Formyltetrahydrofolate <=> Tetrahydrofolate. 10-Formyltetrahydrofolate + 5'-Phosphoribosylglycinamide <=> Tetrahydrofolate + 5'-Phosphoribosyl-N-formylglycinamide (R04325, EC 2.1.2.2). Catalysed by phosphoribosylglycinamide formyltransferase: 117922898.
- 10-Formyltetrahydrofolate <=> Tetrahydrofolate. 10-Formyltetrahydrofolate + 1-(5'-Phosphoribosyl)-5-amino-4-imidazolecarboxamide <=> Tetrahydrofolate + 1-(5'-Phosphoribosyl)-5-formamido-4-imidazolecarboxamide (R04560, EC 2.1.2.3). Catalysed by phosphoribosylaminoimidazolecarboxamide formyltransferase / IMP cyclohydrolase: 117912695.
- L-Homocysteine => L-Methionine. S-Methyl-L-methionine + L-Homocysteine <=> 2 L-Methionine (R11063, EC 2.1.1.10). Catalysed by homocysteine S-methyltransferase: 117904462, 117913941, 117919210.
- Folate => Tetrahydrofolate. Tetrahydrofolate + 2 NAD+ <=> Folate + 2 NADH + 2 H+ (R00937, EC 1.5.1.3). Catalysed by dihydrofolate reductase / thymidylate synthase: 117906191, 117911438, 117911790.
- Folate => Tetrahydrofolate. Tetrahydrofolate + 2 NADP+ <=> Folate + 2 NADPH + 2 H+ (R00940, EC 1.5.1.3). Catalysed by dihydrofolate reductase / thymidylate synthase: 117906191, 117911438, 117911790.
- Folate <=> Dihydrofolate. Dihydrofolate + NAD+ <=> Folate + NADH + H+ (R02235, EC 1.5.1.3). Catalysed by dihydrofolate reductase / thymidylate synthase: 117906191, 117911438, 117911790.
- Folate <=> Dihydrofolate. Dihydrofolate + NADP+ <=> Folate + NADPH + H+ (R02236, EC 1.5.1.3). Catalysed by dihydrofolate reductase / thymidylate synthase: 117906191, 117911438, 117911790.

Other genes on the map
- 117912556: glycine dehydrogenase (decarboxylating), mitochondrial [K00281; EC 1.4.4.2]
- 117925023: glycine dehydrogenase (decarboxylating), mitochondrial-like [K00281; EC 1.4.4.2]
- 117914863: dihydrolipoyl dehydrogenase 2, chloroplastic-like [K00382; EC 1.8.1.4]
- 117914956: dihydrolipoyl dehydrogenase, mitochondrial [K00382; EC 1.8.1.4]
- 117929810: dihydrolipoyl dehydrogenase 2, chloroplastic-like isoform X1 [K00382; EC 1.8.1.4]
- 117906991: glycine cleavage system H protein 2, mitochondrial-like [K02437]
- 117909074: glycine cleavage system H protein 2, mitochondrial-like [K02437]
- 117927834: glycine cleavage system H protein, mitochondrial [K02437]

Modules complete in this genome
- Tetrahydrofolate biosynthesis, GTP => THF (M00126)
- C1-unit interconversion, prokaryotes (M00140)
- Betaine biosynthesis, choline => betaine (M00555)
- Glycine cleavage system (M00621)
